Organism: Mobiluncus holmesii ATCC 35242. Proteins placed by automatic annotation (unreviewed entries).

Sub-pathway: isopentenyl diphosphate from 1-deoxy-D-xylulose 5-phosphate
Step 1 of 6: 1-deoxy-D-xylulose-5-phosphate reductoisomerase (EC 1.1.1.267). Genes: dxr (HMPREF0576_1023, E6M441)
  2-C-methyl-D-erythritol 4-phosphate + NADP(+) = 1-deoxy-D-xylulose 5-phosphate + NADPH + H(+) [RHEA:13717]
Step 2 of 6: 2-C-methyl-D-erythritol 4-phosphate cytidylyltransferase (EC 2.7.7.60). Genes: ispD (HMPREF0576_1489, E6M599)
  2-C-methyl-D-erythritol 4-phosphate + CTP + H(+) = 4-CDP-2-C-methyl-D-erythritol + diphosphate [RHEA:13429]
Step 3 of 6: 4-(cytidine 5'-diphospho)-2-C-methyl-D-erythritol kinase (EC 2.7.1.148). Genes: ispE (HMPREF0576_0011, E6M1D6)
  4-CDP-2-C-methyl-D-erythritol + ATP = 4-CDP-2-C-methyl-D-erythritol 2-phosphate + ADP + H(+) [RHEA:18437]
Step 4 of 6: 2-C-methyl-D-erythritol 2,4-cyclodiphosphate synthase (EC 4.6.1.12). Genes: ispF (HMPREF0576_1457, E6M567)
  4-CDP-2-C-methyl-D-erythritol 2-phosphate = 2-C-methyl-D-erythritol 2,4-cyclic diphosphate + CMP [RHEA:23864]
Step 5 of 6: (E)-4-hydroxy-3-methylbut-2-enyl-diphosphate synthase (flavodoxin) (EC 1.17.7.3). Genes: ispG (HMPREF0576_0294, E6M212)
  (2E)-4-hydroxy-3-methylbut-2-enyl diphosphate + oxidized [flavodoxin] + H2O + 2 H(+) = 2-C-methyl-D-erythritol 2,4-cyclic diphosphate + reduced [flavodoxin] [RHEA:43604]
Step 6 of 6: 4-hydroxy-3-methylbut-2-enyl diphosphate reductase (EC 1.17.7.4). Genes: ispH (HMPREF0576_1510, E6M5C0)
  dimethylallyl diphosphate + 2 oxidized [2Fe-2S]-[ferredoxin] + H2O = (2E)-4-hydroxy-3-methylbut-2-enyl diphosphate + 2 reduced [2Fe-2S]-[ferredoxin] + 2 H(+) [RHEA:24825]
  isopentenyl diphosphate + 2 oxidized [2Fe-2S]-[ferredoxin] + H2O = (2E)-4-hydroxy-3-methylbut-2-enyl diphosphate + 2 reduced [2Fe-2S]-[ferredoxin] + 2 H(+) [RHEA:24488]

Pathway: isopentenyl diphosphate biosynthesis via DXP pathway (isoprenoid biosynthesis) in Mobiluncus holmesii ATCC 35242.
